Pathway: Valine, leucine and isoleucine degradation - Mycolicibacterium gadium
KEGG pathway mgad00280
Organism: Mycolicibacterium gadium (Prokaryotes > Bacteria > Actinomycetota > Mycolicibacterium)
Projected from a reference pathway through KEGG orthologs, so not all of it need apply to this organism.
Class: Metabolism > Amino acid metabolism

Propanoyl-CoA metabolism, propanoyl-CoA => succinyl-CoA (module M00741, complete in this genome)
1. Propanoyl-CoA => (S)-Methylmalonyl-CoA. ATP + Propanoyl-CoA + HCO3- <=> ADP + Orthophosphate + (S)-Methylmalonyl-CoA (R01859, EC 6.4.1.3). Catalysed by propionyl-CoA carboxylase beta subunit: MGAD_25400; acetyl-CoA/propionyl-CoA/long-chain acyl-CoA carboxylase, biotin carboxylase, biotin carboxyl carrier protein: MGAD_25460, MGAD_57870; acetyl-CoA/propionyl-CoA carboxylase carboxyl transferase subunit: MGAD_02930; acyl-CoA carboxylase epsilon subunit: MGAD_25410.
2. (S)-Methylmalonyl-CoA <=> (R)-Methylmalonyl-CoA. (R)-Methylmalonyl-CoA <=> (S)-Methylmalonyl-CoA (R02765, EC 5.1.99.1). Catalysed by methylmalonyl-CoA/ethylmalonyl-CoA epimerase: mce (MGAD_55570).
3. (R)-Methylmalonyl-CoA <=> Succinyl-CoA (R00833, EC 5.4.99.2). Catalysed by methylmalonyl-CoA mutase: MGAD_11600, mutA (MGAD_11610); methylmalonyl-CoA mutase, N-terminal domain: MGAD_56030; methylmalonyl-CoA mutase, C-terminal domain: MGAD_56040.

Leucine degradation, leucine => acetoacetate + acetyl-CoA (module M00036, partly present)
1. L-Leucine <=> 4-Methyl-2-oxopentanoate. L-Leucine + 2-Oxoglutarate <=> 4-Methyl-2-oxopentanoate + L-Glutamate (R01090, EC 2.6.1.42). Catalysed by branched-chain amino acid aminotransferase: ilvE (MGAD_04240).
2. 4-Methyl-2-oxopentanoate + Enzyme N6-(lipoyl)lysine => [Dihydrolipoyllysine-residue (2-methylpropanoyl)transferase] S-(3-methylbutanoyl)dihydrolipoyllysine. 4-Methyl-2-oxopentanoate + Thiamin diphosphate <=> 3-Methyl-1-hydroxybutyl-ThPP + CO2 (R07601, EC 1.2.4.4). Catalysed by 2-oxoisovalerate dehydrogenase E1 component subunit alpha: MGAD_57910; 2-oxoisovalerate dehydrogenase E1 component subunit beta: MGAD_57920; 2-oxoisovalerate dehydrogenase E1 component: MGAD_17340, bkdA (MGAD_50620). Then: 3-Methyl-1-hydroxybutyl-ThPP + Enzyme N6-(lipoyl)lysine <=> [Dihydrolipoyllysine-residue (2-methylpropanoyl)transferase] S-(3-methylbutanoyl)dihydrolipoyllysine + Thiamin diphosphate (R07602, EC 1.2.4.4). Catalysed by 2-oxoisovalerate dehydrogenase E1 component subunit alpha: MGAD_57910; 2-oxoisovalerate dehydrogenase E1 component subunit beta: MGAD_57920; 2-oxoisovalerate dehydrogenase E1 component: MGAD_17340, bkdA.
3. [Dihydrolipoyllysine-residue (2-methylpropanoyl)transferase] S-(3-methylbutanoyl)dihydrolipoyllysine => 3-Methylbutanoyl-CoA + Enzyme N6-(dihydrolipoyl)lysine. 3-Methylbutanoyl-CoA + Enzyme N6-(dihydrolipoyl)lysine <=> CoA + [Dihydrolipoyllysine-residue (2-methylpropanoyl)transferase] S-(3-methylbutanoyl)dihydrolipoyllysine (R04097, EC 2.3.1.168). Catalysed by 2-oxoisovalerate dehydrogenase E2 component (dihydrolipoyl transacylase): MGAD_57930.
4. Enzyme N6-(dihydrolipoyl)lysine => Enzyme N6-(lipoyl)lysine. Enzyme N6-(dihydrolipoyl)lysine + NAD+ <=> Enzyme N6-(lipoyl)lysine + NADH + H+ (R07618, EC 1.8.1.4). Catalysed by dihydrolipoyl dehydrogenase: lpdA (MGAD_48890).
5. From the product of step 3: 3-Methylbutanoyl-CoA => 3-Methylcrotonyl-CoA. 3-Methylbutanoyl-CoA + FAD <=> 3-Methylcrotonyl-CoA + FADH2 (R04095, EC 1.3.8.7). Catalysed by acyl-CoA dehydrogenase: MGAD_02560, acd_1 (MGAD_02710), MGAD_13850, MGAD_23580, MGAD_23690, MGAD_32730, MGAD_41650, MGAD_44510, MGAD_45520, MGAD_56660, MGAD_56710, MGAD_56760, MGAD_57180.
6. 3-Methylcrotonyl-CoA => 3-Methylglutaconyl-CoA. ATP + 3-Methylcrotonyl-CoA + HCO3- <=> ADP + Orthophosphate + 3-Methylglutaconyl-CoA (R04138, EC 6.4.1.4). Catalysed by 3-methylcrotonyl-CoA carboxylase alpha subunit: MGAD_57870; 3-methylcrotonyl-CoA carboxylase beta subunit: MGAD_57860.
7. 3-Methylglutaconyl-CoA <=> (S)-3-Hydroxy-3-methylglutaryl-CoA. Reaction R02085. No gene is listed for this step.
8. (S)-3-Hydroxy-3-methylglutaryl-CoA => Acetoacetate. (S)-3-Hydroxy-3-methylglutaryl-CoA <=> Acetyl-CoA + Acetoacetate (R01360, EC 4.1.3.4). Catalysed by hydroxymethylglutaryl-CoA lyase: MGAD_23670.

Further reactions
* 3-Methyl-2-oxobutanoic acid + Thiamin diphosphate => 2-Methyl-1-hydroxypropyl-ThPP. 3-Methyl-2-oxobutanoic acid + Thiamin diphosphate <=> 2-Methyl-1-hydroxypropyl-ThPP + CO2 (R07599, EC 1.2.4.4). Catalysed by 2-oxoisovalerate dehydrogenase E1 component subunit alpha: MGAD_57910; 2-oxoisovalerate dehydrogenase E1 component subunit beta: MGAD_57920; 2-oxoisovalerate dehydrogenase E1 component: MGAD_17340, bkdA.
* 2-Methyl-1-hydroxypropyl-ThPP + Enzyme N6-(lipoyl)lysine <=> [Dihydrolipoyllysine-residue (2-methylpropanoyl)transferase] S-(2-methylpropanoyl)dihydrolipoyllysine + Thiamin diphosphate (R07600, EC 1.2.4.4). Catalysed by 2-oxoisovalerate dehydrogenase E1 component subunit alpha: MGAD_57910; 2-oxoisovalerate dehydrogenase E1 component subunit beta: MGAD_57920; 2-oxoisovalerate dehydrogenase E1 component: MGAD_17340, bkdA.
* (S)-3-Methyl-2-oxopentanoic acid + Thiamin diphosphate => 2-Methyl-1-hydroxybutyl-ThPP. (S)-3-Methyl-2-oxopentanoic acid + Thiamin diphosphate <=> 2-Methyl-1-hydroxybutyl-ThPP + CO2 (R07603, EC 1.2.4.4). Catalysed by 2-oxoisovalerate dehydrogenase E1 component subunit alpha: MGAD_57910; 2-oxoisovalerate dehydrogenase E1 component subunit beta: MGAD_57920; 2-oxoisovalerate dehydrogenase E1 component: MGAD_17340, bkdA.
* Enzyme N6-(lipoyl)lysine + 2-Methyl-1-hydroxybutyl-ThPP => [Dihydrolipoyllysine-residue (2-methylpropanoyl)transferase] S-(2-methylbutanoyl)dihydrolipoyllysine + Thiamin diphosphate. 2-Methyl-1-hydroxybutyl-ThPP + Enzyme N6-(lipoyl)lysine <=> [Dihydrolipoyllysine-residue (2-methylpropanoyl)transferase] S-(2-methylbutanoyl)dihydrolipoyllysine + Thiamin diphosphate (R07604, EC 1.2.4.4). Catalysed by 2-oxoisovalerate dehydrogenase E1 component subunit alpha: MGAD_57910; 2-oxoisovalerate dehydrogenase E1 component subunit beta: MGAD_57920; 2-oxoisovalerate dehydrogenase E1 component: MGAD_17340, bkdA.
* [Dihydrolipoyllysine-residue (2-methylpropanoyl)transferase] S-(2-methylbutanoyl)dihydrolipoyllysine => (S)-2-Methylbutanoyl-CoA + Enzyme N6-(dihydrolipoyl)lysine. (S)-2-Methylbutanoyl-CoA + Enzyme N6-(dihydrolipoyl)lysine <=> CoA + [Dihydrolipoyllysine-residue (2-methylpropanoyl)transferase] S-(2-methylbutanoyl)dihydrolipoyllysine (R03174, EC 2.3.1.168). Catalysed by 2-oxoisovalerate dehydrogenase E2 component (dihydrolipoyl transacylase): MGAD_57930.
* (S)-2-Methylbutanoyl-CoA => 2-Methylbut-2-enoyl-CoA. (S)-2-Methylbutanoyl-CoA + Acceptor <=> 2-Methylbut-2-enoyl-CoA + Reduced acceptor (R03172, EC 1.3.8.5, 1.3.8.7). Catalysed by acyl-CoA dehydrogenase: MGAD_02560, acd_1, MGAD_13850, MGAD_23580, MGAD_23690, MGAD_32730, MGAD_41650, MGAD_44510, MGAD_45520, MGAD_56660, MGAD_56710, MGAD_56760, MGAD_57180; short-chain 2-methylacyl-CoA dehydrogenase: MGAD_57880.
* 2-Methylbut-2-enoyl-CoA => (2S,3S)-3-Hydroxy-2-methylbutanoyl-CoA. (2S,3S)-3-Hydroxy-2-methylbutanoyl-CoA <=> 2-Methylbut-2-enoyl-CoA + H2O (R04204, EC 4.2.1.17). Catalysed by enoyl-CoA hydratase: MGAD_11810, echA17 (MGAD_18800), MGAD_30010, MGAD_57940; 3-hydroxyacyl-CoA dehydrogenase / enoyl-CoA hydratase / 3-hydroxybutyryl-CoA epimerase: MGAD_35040.
* (2S,3S)-3-Hydroxy-2-methylbutanoyl-CoA <=> 2-Methylacetoacetyl-CoA. (2S,3S)-3-Hydroxy-2-methylbutanoyl-CoA + NAD+ <=> 2-Methylacetoacetyl-CoA + NADH + H+ (R04203, EC 1.1.1.35). Catalysed by 3-hydroxyacyl-CoA dehydrogenase / enoyl-CoA hydratase / 3-hydroxybutyryl-CoA epimerase: MGAD_35040.
* 2-Methylacetoacetyl-CoA => Propanoyl-CoA + Acetyl-CoA. Propanoyl-CoA + Acetyl-CoA <=> CoA + 2-Methylacetoacetyl-CoA (R00927, EC 2.3.1.16). Catalysed by acetyl-CoA acyltransferase: MGAD_13150, MGAD_19780, ltp1_1 (MGAD_30140), ltp1_2 (MGAD_31530), fadA5 (MGAD_37270), fadA6 (MGAD_37410), MGAD_52880, MGAD_56700.
* Acetyl-CoA <=> Acetoacetyl-CoA. 2 Acetyl-CoA <=> CoA + Acetoacetyl-CoA (R00238, EC 2.3.1.16, 2.3.1.9). Catalysed by acetyl-CoA C-acetyltransferase: MGAD_07930, MGAD_19780, MGAD_19900, MGAD_22930, MGAD_29970, MGAD_32900, MGAD_33850, MGAD_35050, MGAD_36910, fadA5, fadA6, MGAD_45720, MGAD_55580; acetyl-CoA acyltransferase: MGAD_13150, MGAD_19780, ltp1_1, ltp1_2, fadA5, fadA6, MGAD_52880, MGAD_56700.
* [Dihydrolipoyllysine-residue (2-methylpropanoyl)transferase] S-(2-methylpropanoyl)dihydrolipoyllysine => 2-Methylpropanoyl-CoA + Enzyme N6-(dihydrolipoyl)lysine. 2-Methylpropanoyl-CoA + Enzyme N6-(dihydrolipoyl)lysine <=> CoA + [Dihydrolipoyllysine-residue (2-methylpropanoyl)transferase] S-(2-methylpropanoyl)dihydrolipoyllysine (R02662, EC 2.3.1.168). Catalysed by 2-oxoisovalerate dehydrogenase E2 component (dihydrolipoyl transacylase): MGAD_57930.
* 2-Methylpropanoyl-CoA => 2-Methylprop-2-enoyl-CoA. 2-Methylpropanoyl-CoA + Acceptor <=> 2-Methylprop-2-enoyl-CoA + Reduced acceptor (R02661, EC 1.3.8.5, 1.3.8.7). Catalysed by acyl-CoA dehydrogenase: MGAD_02560, acd_1, MGAD_13850, MGAD_23580, MGAD_23690, MGAD_32730, MGAD_41650, MGAD_44510, MGAD_45520, MGAD_56660, MGAD_56710, MGAD_56760, MGAD_57180; short-chain 2-methylacyl-CoA dehydrogenase: MGAD_57880.
* 2-Methylprop-2-enoyl-CoA => (S)-3-Hydroxyisobutyryl-CoA. 2-Methylprop-2-enoyl-CoA + H2O <=> (S)-3-Hydroxyisobutyryl-CoA (R04224, EC 4.2.1.17). Catalysed by enoyl-CoA hydratase: MGAD_11810, echA17, MGAD_30010, MGAD_57940; 3-hydroxyacyl-CoA dehydrogenase / enoyl-CoA hydratase / 3-hydroxybutyryl-CoA epimerase: MGAD_35040.
* (S)-3-Hydroxyisobutyrate <=> (S)-Methylmalonate semialdehyde. (S)-3-Hydroxyisobutyrate + NAD+ <=> (S)-Methylmalonate semialdehyde + NADH + H+ (R05066, EC 1.1.1.31). Catalysed by 3-hydroxyisobutyrate dehydrogenase: mmsB (MGAD_27390), MGAD_57040, MGAD_57050.
* (S)-Methylmalonate semialdehyde => Methylmalonate. (S)-Methylmalonate semialdehyde + NAD+ + H2O <=> Methylmalonate + NADH + H+ (R03869, EC 1.2.1.3). Catalysed by aldehyde dehydrogenase (NAD+): MGAD_06950, MGAD_11850, MGAD_17040, MGAD_17560, MGAD_19630, MGAD_21030, MGAD_21440, MGAD_32370, MGAD_33960, MGAD_36190, MGAD_44440, MGAD_45570, MGAD_50490, MGAD_51170, MGAD_57290.
* 3-Methylcrotonyl-CoA <=> 3-Hydroxyisovaleryl-CoA. 3-Hydroxyisovaleryl-CoA <=> 3-Methylcrotonyl-CoA + H2O (R04137, EC 4.2.1.17). Catalysed by enoyl-CoA hydratase: MGAD_11810, echA17, MGAD_30010, MGAD_57940; 3-hydroxyacyl-CoA dehydrogenase / enoyl-CoA hydratase / 3-hydroxybutyryl-CoA epimerase: MGAD_35040.
* Acetoacetate => Acetoacetyl-CoA. ATP + Acetoacetate + CoA <=> AMP + Diphosphate + Acetoacetyl-CoA (R01357, EC 6.2.1.16). Catalysed by acetoacetyl-CoA synthetase: MGAD_37570.
* L-Valine <=> 3-Methyl-2-oxobutanoic acid. L-Valine + 2-Oxoglutarate <=> 3-Methyl-2-oxobutanoic acid + L-Glutamate (R01214, EC 2.6.1.42). Catalysed by branched-chain amino acid aminotransferase: ilvE.
* 2-Methyl-3-oxopropanoate => Propanoyl-CoA. 2-Methyl-3-oxopropanoate + CoA + NAD+ <=> Propanoyl-CoA + CO2 + NADH + H+ (R00922, EC 1.2.1.27). Catalysed by malonate-semialdehyde dehydrogenase (acetylating) / methylmalonate-semialdehyde dehydrogenase: mmsA_1 (MGAD_27370), mmsA_2 (MGAD_58570).
* L-Isoleucine <=> (S)-3-Methyl-2-oxopentanoic acid. L-Isoleucine + 2-Oxoglutarate <=> (S)-3-Methyl-2-oxopentanoic acid + L-Glutamate (R02199, EC 2.6.1.42). Catalysed by branched-chain amino acid aminotransferase: ilvE.
* L-3-Aminoisobutanoate <=> (S)-Methylmalonate semialdehyde. L-3-Aminoisobutanoate + 2-Oxoglutarate <=> (S)-Methylmalonate semialdehyde + L-Glutamate (R04188, EC 2.6.1.22). Catalysed by 4-aminobutyrate aminotransferase / (S)-3-amino-2-methylpropionate transaminase / 5-aminovalerate transaminase: gabT (MGAD_13660).

Compounds on the reference map, across all species
Acetyl-CoA; Thiamin diphosphate; Succinyl-CoA; Propanoyl-CoA; L-Leucine; 3-Methyl-2-oxobutanoic acid; Acetoacetate; L-Valine; 4-Methyl-2-oxopentanoate; Acetoacetyl-CoA; 2-Methyl-3-oxopropanoate; (S)-3-Hydroxy-3-methylglutaryl-CoA; L-Isoleucine; 2-Methylpropanoyl-CoA; (S)-3-Methyl-2-oxopentanoic acid; (S)-Methylmalonyl-CoA; (R)-3-Amino-2-methylpropanoate; (R)-Methylmalonyl-CoA; Methylmalonate; 3-Methylbutanoyl-CoA; 3-Methylcrotonyl-CoA; 3-Methylglutaconyl-CoA; L-3-Aminoisobutanoate; 2-Methylacetoacetyl-CoA; 2-Methylbut-2-enoyl-CoA; 2-Methylprop-2-enoyl-CoA; (2S,3S)-3-Hydroxy-2-methylbutanoyl-CoA; Branched chain fatty acid; 3-Hydroxyisovaleryl-CoA; (S)-3-Hydroxyisobutyryl-CoA; (S)-3-Hydroxyisobutyrate; (S)-Methylmalonate semialdehyde; Enzyme N6-(lipoyl)lysine; Enzyme N6-(dihydrolipoyl)lysine; 3-Methyl-1-hydroxybutyl-ThPP; [Dihydrolipoyllysine-residue (2-methylpropanoyl)transferase] S-(3-methylbutanoyl)dihydrolipoyllysine; 2-Methyl-1-hydroxypropyl-ThPP; [Dihydrolipoyllysine-residue (2-methylpropanoyl)transferase] S-(2-methylpropanoyl)dihydrolipoyllysine; 2-Methyl-1-hydroxybutyl-ThPP; [Dihydrolipoyllysine-residue (2-methylpropanoyl)transferase] S-(2-methylbutanoyl)dihydrolipoyllysine; (S)-2-Methylbutanoyl-CoA; 3-Hydroxyisovalerate

Modules complete in this genome
* Propanoyl-CoA metabolism, propanoyl-CoA => succinyl-CoA (M00741)

Related pathways
* Citrate cycle (TCA cycle); Pyrimidine metabolism; Valine, leucine and isoleucine biosynthesis; Propanoate metabolism; Terpenoid backbone biosynthesis
